D-alanine biosynthesis in Enterococcus faecalis V583

Class: Amino-acid biosynthesis. Proteins placed by automatic annotation (unreviewed entries).

Sub-pathway: D-alanine from L-alanine
Step 1 of 1: alanine racemase (EC 5.1.1.1). Genes: alr (EF_0849, Q837J0)
  L-alanine = D-alanine [RHEA:20249]
